Pathway: Thiamine metabolism - Halosquirtibacter xylanolyticus
KEGG pathway hxy00730
Organism: Halosquirtibacter xylanolyticus (Prokaryotes > Bacteria > Bacteroidota > Halosquirtibacter)
The steps and any description are KEGG's general ones. This genome's genes are matched to them by orthology.
Only part of this genome's gene assignments is listed here.
Class: Metabolism > Metabolism of cofactors and vitamins

## Thiamine biosynthesis, archaea, AIR (+ NAD+) => TMP/TPP (module M00896, partly present)
(1) Glycine + NAD+ => ADP-5-ethyl-4-methylthiazole-2-carboxylate. Reaction R12026.
(2) ADP-5-ethyl-4-methylthiazole-2-carboxylate => 2-(2-Carboxy-4-methylthiazol-5-yl)ethyl phosphate. Reaction R10711.
(3) New starting compound: Aminoimidazole ribotide => 4-Amino-2-methyl-5-(phosphooxymethyl)pyrimidine. Aminoimidazole ribotide + S-Adenosyl-L-methionine <=> 4-Amino-2-methyl-5-(phosphooxymethyl)pyrimidine + 5'-Deoxyadenosine + L-Methionine + Formate + CO (R03472, EC 4.1.99.17). Catalysed by phosphomethylpyrimidine synthase: thiC (K5X82_02155).
(4) 4-Amino-2-methyl-5-(phosphooxymethyl)pyrimidine => 4-Amino-5-hydroxymethyl-2-methylpyrimidine diphosphate. ATP + 4-Amino-2-methyl-5-(phosphooxymethyl)pyrimidine <=> ADP + 4-Amino-5-hydroxymethyl-2-methylpyrimidine diphosphate (R04509, EC 2.7.4.7). Catalysed by hydroxymethylpyrimidine/phosphomethylpyrimidine kinase: thiD (K5X82_02125).
(5) 4-Amino-5-hydroxymethyl-2-methylpyrimidine diphosphate + 2-(2-Carboxy-4-methylthiazol-5-yl)ethyl phosphate => Thiamin monophosphate. Reaction R10712.
(6) Thiamin monophosphate => Thiamin diphosphate. ATP + Thiamin monophosphate <=> ADP + Thiamin diphosphate (R00617, EC 2.7.4.16). Catalysed by thiamine-monophosphate kinase: thiL (K5X82_10485).

## Further reactions
  L-Tyrosine => Iminoglycine. L-Tyrosine + S-Adenosyl-L-methionine + Reduced acceptor <=> Iminoglycine + 4-Cresol + 5'-Deoxyadenosine + L-Methionine + Acceptor (R10246, EC 4.1.99.19). Catalysed by 2-iminoacetate synthase: thiH (K5X82_02135), hydG (K5X82_04890).
  Thiamin monophosphate => Thiamine. Thiamin monophosphate + H2O <=> Thiamine + Orthophosphate (R02135, EC 3.1.3.1, 3.1.3.100). Catalysed by alkaline phosphatase: K5X82_03225, K5X82_16675; ribosome biogenesis GTPase / thiamine phosphate phosphatase: rsgA (K5X82_10055), rsgA (K5X82_10160), rsgA (K5X82_12095).
  4-Amino-5-hydroxymethyl-2-methylpyrimidine => 4-Amino-2-methyl-5-(phosphooxymethyl)pyrimidine. ATP + 4-Amino-5-hydroxymethyl-2-methylpyrimidine <=> ADP + 4-Amino-2-methyl-5-(phosphooxymethyl)pyrimidine (R03471, EC 2.7.1.49). Catalysed by hydroxymethylpyrimidine/phosphomethylpyrimidine kinase: thiD.
  Thiamin diphosphate => Thiamin monophosphate. Thiamin diphosphate + H2O <=> Thiamin monophosphate + Orthophosphate (R00615, EC 3.6.1.-). Catalysed by ribosome biogenesis GTPase / thiamine phosphate phosphatase: rsgA.
  D-Glyceraldehyde 3-phosphate + Pyruvate => 1-Deoxy-D-xylulose 5-phosphate. Pyruvate + D-Glyceraldehyde 3-phosphate <=> 1-Deoxy-D-xylulose 5-phosphate + CO2 (R05636, EC 2.2.1.7). Catalysed by 1-deoxy-D-xylulose-5-phosphate synthase: dxs (K5X82_13000).
